Clusters of the STRING functional association network
Organism: Bremia lactucae
Each line gives the genes, then the name.

CCR75_007567, CCR75_002132, CCR75_007154, CCR75_005116, CCR75_005117, CCR75_005695, CCR75_009685, CCR75_001356, CCR75_009026, CCR75_001826, CCR75_004894, CCR75_001738, CCR75_001575, CCR75_007933, CCR75_001599, CCR75_004842, CCR75_001915, CCR75_003390, CCR75_003802, CCR75_008888, CCR75_007691, CCR75_000937, CCR75_004321, CCR75_009158, CCR75_005416, CCR75_000322, CCR75_005026, CCR75_005771, CCR75_001665, CCR75_003507, CCR75_007504, CCR75_007262, CCR75_002178, CCR75_001250, CCR75_008476, CCR75_000551, CCR75_000550, CCR75_000552, CCR75_003789, CCR75_008381, CCR75_004726, CCR75_003785, CCR75_007905, CCR75_007725, CCR75_003792, CCR75_006950, CCR75_003206, CCR75_008410, CCR75_001457, CCR75_003836 -> Mixed, incl. MHC class II antigen presentation, and Aspartic-type peptidase activity
CCR75_002132, CCR75_007154, CCR75_001356, CCR75_001826, CCR75_001738, CCR75_004842, CCR75_003390, CCR75_007691, CCR75_009158, CCR75_005416, CCR75_000322, CCR75_005026, CCR75_003507, CCR75_002178, CCR75_001250, CCR75_008476, CCR75_000551, CCR75_000550, CCR75_003789, CCR75_003785, CCR75_007725, CCR75_003206, CCR75_008410, CCR75_001457 -> MHC class II antigen presentation, and Aspartic-type peptidase activity
CCR75_002132, CCR75_007154, CCR75_001356, CCR75_001826, CCR75_001738, CCR75_004842, CCR75_003390, CCR75_007691, CCR75_005416, CCR75_000322, CCR75_005026, CCR75_003507, CCR75_002178, CCR75_001250, CCR75_000550, CCR75_007725, CCR75_003206, CCR75_008410, CCR75_001457 -> Aspartic-type peptidase activity, and Papain family cysteine protease
CCR75_002132, CCR75_001356, CCR75_001826, CCR75_001738, CCR75_004842, CCR75_003390, CCR75_005026, CCR75_003507, CCR75_001250, CCR75_008410, CCR75_001457 -> Aspartyl protease, and Papain family cysteine protease
CCR75_002132, CCR75_001738, CCR75_005026, CCR75_003507, CCR75_001250 -> Papain family cysteine protease, and Eukaryotic aspartyl protease
CCR75_007567, CCR75_005116, CCR75_005117, CCR75_005695, CCR75_009026, CCR75_004894, CCR75_001575, CCR75_001599, CCR75_001915, CCR75_003802, CCR75_008888, CCR75_000937, CCR75_004321, CCR75_005771, CCR75_001665, CCR75_007504, CCR75_007262, CCR75_008381, CCR75_004726, CCR75_007905, CCR75_006950, CCR75_003836 -> Mixed, incl. Circadian rhythm - plant, and Fatty acyl-CoA biosynthesis
CCR75_007567, CCR75_005117, CCR75_009026, CCR75_004894, CCR75_001915, CCR75_003802, CCR75_000937, CCR75_005771, CCR75_001665, CCR75_007504, CCR75_007262, CCR75_008381, CCR75_007905, CCR75_006950, CCR75_003836 -> Mixed, incl. Circadian rhythm - plant, and Papain family cysteine protease
CCR75_007567, CCR75_009026, CCR75_004894, CCR75_001915, CCR75_000937, CCR75_001665, CCR75_007504, CCR75_008381, CCR75_007905, CCR75_006950 -> Mixed, incl. Circadian rhythm - plant, and Papain family cysteine protease
CCR75_007567, CCR75_001665, CCR75_008381, CCR75_007905, CCR75_006950 -> Mixed, incl. Galactose oxidase, central domain, and Purine-containing compound transmembrane transport
CCR75_005695, CCR75_001575, CCR75_001599, CCR75_008888, CCR75_004321, CCR75_004726 -> PPIC-type PPIASE domain, and Cyclophilin type peptidyl-prolyl cis-trans isomerase/CLD
CCR75_000227, CCR75_002997, CCR75_000229, CCR75_003251, CCR75_003690, CCR75_001261, CCR75_004694, CCR75_004003, CCR75_006835, CCR75_001969, CCR75_006359, CCR75_006839 -> Mixed, incl. Notch signaling pathway, and B-block binding subunit of TFIIIC
CCR75_002997, CCR75_003251, CCR75_004694, CCR75_006835, CCR75_006359, CCR75_006839 -> Notch signaling pathway
CCR75_002113, CCR75_008413, CCR75_000662, CCR75_001361, CCR75_000260, CCR75_002034, CCR75_001330, CCR75_006242, CCR75_000669, CCR75_006179, CCR75_007313, CCR75_009648, CCR75_005319, CCR75_000088, CCR75_004844, CCR75_005316, CCR75_004358, CCR75_004356, CCR75_004193, CCR75_007891, CCR75_008963, CCR75_000958, CCR75_009354, CCR75_003958, CCR75_002569, CCR75_005875, CCR75_008959, CCR75_003946, CCR75_003960, CCR75_003756, CCR75_007634, CCR75_001384, CCR75_003942, CCR75_008061, CCR75_005263, CCR75_000326, CCR75_002275, CCR75_000867, CCR75_006531, CCR75_001223, CCR75_005991, CCR75_008291, CCR75_001802, CCR75_000804, CCR75_003872, CCR75_004682, CCR75_003691, CCR75_006103, CCR75_004298, CCR75_004297, CCR75_007511, CCR75_007779, CCR75_007648, CCR75_003095, CCR75_002325, CCR75_006346, CCR75_001183, CCR75_009427, CCR75_002627 -> Autophagy, and Ubl conjugation pathway
CCR75_002113, CCR75_000662, CCR75_001361, CCR75_000260, CCR75_002034, CCR75_001330, CCR75_006242, CCR75_000669, CCR75_006179, CCR75_007313, CCR75_009648, CCR75_005319, CCR75_000088, CCR75_004844, CCR75_005316, CCR75_004193, CCR75_009354, CCR75_005875, CCR75_008959, CCR75_003756, CCR75_007634, CCR75_001384, CCR75_008061, CCR75_005263, CCR75_000326, CCR75_002275, CCR75_000867, CCR75_006531, CCR75_001223, CCR75_008291, CCR75_001802, CCR75_004682, CCR75_006103, CCR75_004298, CCR75_007511, CCR75_007779, CCR75_006346, CCR75_009427 -> Autophagy, and Positive regulation of mitochondrial fission
CCR75_002113, CCR75_000662, CCR75_001361, CCR75_000260, CCR75_002034, CCR75_001330, CCR75_006179, CCR75_007313, CCR75_009648, CCR75_000088, CCR75_004844, CCR75_009354, CCR75_005875, CCR75_003756, CCR75_007634, CCR75_001384, CCR75_008061, CCR75_005263, CCR75_000326, CCR75_002275, CCR75_000867, CCR75_006531, CCR75_001223, CCR75_008291, CCR75_001802, CCR75_004682, CCR75_006103, CCR75_004298, CCR75_007511, CCR75_007779, CCR75_006346, CCR75_009427 -> Autophagy, and Autophagy-related protein 11
CCR75_002113, CCR75_000260, CCR75_002034, CCR75_001330, CCR75_006179, CCR75_007313, CCR75_009648, CCR75_000088, CCR75_009354, CCR75_005875, CCR75_001384, CCR75_008061, CCR75_005263, CCR75_000326, CCR75_002275, CCR75_000867, CCR75_006531, CCR75_008291, CCR75_001802, CCR75_004682, CCR75_006103, CCR75_004298, CCR75_007511, CCR75_007779, CCR75_006346, CCR75_009427 -> Phagophore assembly site, and Autophagy
CCR75_002113, CCR75_000260, CCR75_001330, CCR75_006179, CCR75_007313, CCR75_009648, CCR75_000088, CCR75_009354, CCR75_005875, CCR75_008061, CCR75_000326, CCR75_000867, CCR75_006531, CCR75_008291, CCR75_001802, CCR75_004682, CCR75_006103, CCR75_004298, CCR75_007511, CCR75_007779 -> Phagophore assembly site, and Autophagy
CCR75_002113, CCR75_000260, CCR75_006179, CCR75_009648, CCR75_000088, CCR75_009354, CCR75_005875, CCR75_000326, CCR75_006531, CCR75_008291, CCR75_001802, CCR75_006103, CCR75_004298, CCR75_007511, CCR75_007779 -> Phagophore assembly site, and Autophagy
CCR75_002990, CCR75_000698, CCR75_008510, CCR75_001031, CCR75_000028 -> Mixed, incl. STIMATE family, and Immune response
CCR75_002113, CCR75_009648, CCR75_005875, CCR75_008291, CCR75_001802, CCR75_007511 -> Autophagy
CCR75_006179, CCR75_000088, CCR75_009354, CCR75_006531, CCR75_006103 -> Phosphatidylinositol 3-kinase complex, class III, type I
CCR75_006242, CCR75_000669, CCR75_005319, CCR75_005316, CCR75_004193, CCR75_008959 -> Mitophagy
CCR75_008413, CCR75_004358, CCR75_004356, CCR75_007891, CCR75_008963, CCR75_000958, CCR75_003958, CCR75_002569, CCR75_003946, CCR75_003960, CCR75_003942, CCR75_005991, CCR75_000804, CCR75_003872, CCR75_003691, CCR75_004297, CCR75_007648, CCR75_003095, CCR75_002325, CCR75_001183, CCR75_002627 -> Mixed, incl. Domain Homologous to E6-AP Carboxyl Terminus with, and Sucrose transport
CCR75_008413, CCR75_007891, CCR75_008963, CCR75_002569, CCR75_003872, CCR75_003691, CCR75_004297, CCR75_007648, CCR75_003095, CCR75_002325 -> Mixed, incl. In Between Ring fingers, and AKT phosphorylates targets in the cytosol
CCR75_008413, CCR75_007891, CCR75_008963, CCR75_007648, CCR75_002325 -> In Between Ring fingers, and Ubiquitin conjugating enzyme binding
CCR75_000958, CCR75_003958, CCR75_003960, CCR75_001183, CCR75_002627 -> Sucrose transport, and Negative regulation of RNA catabolic process
CCR75_006058, CCR75_000244, CCR75_000704, CCR75_006860, CCR75_006283, CCR75_006061, CCR75_001370, CCR75_002058, CCR75_000710, CCR75_005978, CCR75_000418, CCR75_005336, CCR75_007301, CCR75_008818, CCR75_001850, CCR75_003132, CCR75_005949, CCR75_007926, CCR75_006025, CCR75_000086, CCR75_007752, CCR75_004272, CCR75_006426, CCR75_006791, CCR75_004472, CCR75_001431, CCR75_001432, CCR75_005676, CCR75_000929, CCR75_002824, CCR75_006251, CCR75_008728, CCR75_006462, CCR75_008667, CCR75_005103, CCR75_008214, CCR75_001192, CCR75_002801, CCR75_001227, CCR75_002785, CCR75_005496, CCR75_001220, CCR75_005716, CCR75_004463, CCR75_002795, CCR75_003141, CCR75_003262, CCR75_006913, CCR75_008881, CCR75_002072, CCR75_003279, CCR75_002062, CCR75_004255, CCR75_008883, CCR75_002618, CCR75_005252, CCR75_007653, CCR75_009442 -> SNARE binding, and Vesicle tethering complex
CCR75_000244, CCR75_000704, CCR75_006860, CCR75_001370, CCR75_002058, CCR75_000418, CCR75_007301, CCR75_008818, CCR75_001850, CCR75_003132, CCR75_005949, CCR75_006025, CCR75_004272, CCR75_006426, CCR75_006791, CCR75_004472, CCR75_001431, CCR75_001432, CCR75_005676, CCR75_000929, CCR75_002824, CCR75_006462, CCR75_008667, CCR75_005103, CCR75_001192, CCR75_002801, CCR75_004463, CCR75_002795, CCR75_003141, CCR75_006913, CCR75_002072, CCR75_003279, CCR75_004255, CCR75_008883, CCR75_002618, CCR75_005252, CCR75_009442 -> SNAP receptor activity, and HOPS complex
CCR75_000704, CCR75_006860, CCR75_001370, CCR75_002058, CCR75_007301, CCR75_008818, CCR75_006025, CCR75_006426, CCR75_006791, CCR75_001431, CCR75_001432, CCR75_005676, CCR75_002824, CCR75_008667, CCR75_001192, CCR75_002801, CCR75_004463, CCR75_002795, CCR75_003141, CCR75_002072, CCR75_004255, CCR75_008883, CCR75_005252 -> SNAP receptor activity, and Soluble NSF attachment protein activity
CCR75_006860, CCR75_001370, CCR75_002058, CCR75_007301, CCR75_008818, CCR75_006025, CCR75_001431, CCR75_001432, CCR75_008667, CCR75_001192, CCR75_002801, CCR75_004463, CCR75_002795, CCR75_002072, CCR75_004255, CCR75_005252 -> SNARE complex, and Golgi stack
CCR75_006860, CCR75_001370, CCR75_002058, CCR75_007301, CCR75_006025, CCR75_008667, CCR75_004463, CCR75_002072, CCR75_004255, CCR75_005252 -> Intra-Golgi traffic, and Golgi stack
CCR75_002058, CCR75_006025, CCR75_008667, CCR75_004463, CCR75_004255 -> Cargo concentration in the ER, and Regulated-SNARE-like domain
CCR75_001850, CCR75_003132, CCR75_005949, CCR75_004272, CCR75_004472, CCR75_000929, CCR75_005103, CCR75_006913, CCR75_003279, CCR75_002618, CCR75_009442 -> HOPS complex, and Vacuolar sorting protein 39 domain 2
CCR75_005949, CCR75_004272, CCR75_004472, CCR75_006913, CCR75_002618 -> HOPS complex
CCR75_006058, CCR75_006283, CCR75_006061, CCR75_000710, CCR75_005978, CCR75_005336, CCR75_007926, CCR75_000086, CCR75_007752, CCR75_006251, CCR75_008728, CCR75_008214, CCR75_001227, CCR75_005496, CCR75_001220, CCR75_005716, CCR75_003262, CCR75_008881, CCR75_002062, CCR75_007653 -> Retrograde transport at the Trans-Golgi-Network, and EARP complex
CCR75_006058, CCR75_006283, CCR75_007752, CCR75_006251, CCR75_008728, CCR75_001227, CCR75_001220, CCR75_003262, CCR75_002062, CCR75_007653 -> Golgi transport complex, and COG4 transport protein
CCR75_006283, CCR75_006251, CCR75_001220, CCR75_003262, CCR75_002062 -> Golgi transport complex
CCR75_006061, CCR75_000710, CCR75_005336, CCR75_000086, CCR75_005496 -> GARP complex
CCR75_000219, CCR75_004187, CCR75_006775, CCR75_003978, CCR75_000747 -> Dsl1/NZR complex, and RZZ complex
CCR75_003011, CCR75_003012, CCR75_003013, CCR75_002831, CCR75_007936 -> Myosin binding, and Syntaxin binding
